Organism: Luteibacter pinisoli. Proteins placed by automatic annotation (unreviewed entries).

Sub-pathway: glutaryl-CoA from L-lysine
Step 6 of 6: dihydrolipoyllysine-residue succinyltransferase (EC 2.3.1.61). Genes: odhB (FIV34_13220, A0A4Y5Z7A2)
  N(6)-[(R)-dihydrolipoyl]-L-lysyl-[protein] + succinyl-CoA = N(6)-[(R)-S(8)-succinyldihydrolipoyl]-L-lysyl-[protein] + CoA [RHEA:15213]

Pathway: L-lysine degradation via saccharopine pathway (amino-acid degradation) in Luteibacter pinisoli.
